Acarbose and validamycin biosynthesis - Echinicola strongylocentroti
KEGG pathway est00525
Organism: Echinicola strongylocentroti (Prokaryotes > Bacteria > Bacteroidota > Echinicola)
Derived from the reference map by orthology, which does not show that the pathway is active here.
Class: Metabolism > Biosynthesis of other secondary metabolites

Reactions
- D-Glucose 1-phosphate => dTDP-glucose. dTTP + D-Glucose 1-phosphate <=> Diphosphate + dTDP-glucose (R02328, EC 2.7.7.24). Catalysed by glucose-1-phosphate thymidylyltransferase: rfbA (DN752_17435).
- dTDP-glucose => dTDP-4-oxo-6-deoxy-D-glucose. dTDP-glucose <=> dTDP-4-oxo-6-deoxy-D-glucose + H2O (R06513, EC 4.2.1.46). Catalysed by dTDP-glucose 4,6-dehydratase: rfbB (DN752_17265).
